Pentose phosphate pathway in Mycobacterium asiaticum DSM 44297
Subsystem of EMBL GEMs Mycobacterium asiaticum DSM 44297, a genome-scale metabolic model of Mycobacterium asiaticum DSM 44297. It holds 11 reactions and 8 genes.
The model file names no subsystems; reactions are grouped by the subsystem or pathway that their identifiers have in BiGG, VMH, KEGG or MetaCyc, so a group may be only a fragment of its pathway.

1. Beta-D-Glucose-6-phosphate NADP+ 1-oxoreductase, EC 1.1.1.49
   Nicotinamide adenine dinucleotide phosphate + Beta D glucose 6 phosphate -> 6-phospho-D-glucono-1,5-lactone + H+ + Nicotinamide adenine dinucleotide phosphate - reduced  (cytosol)
   Genes: zwf [WP_036359919_1]

2. Glucose 6-phosphate dehydrogenase, EC 1.1.1.49
   D-Glucose 6-phosphate + Nicotinamide adenine dinucleotide phosphate <-> 6-phospho-D-glucono-1,5-lactone + H+ + Nicotinamide adenine dinucleotide phosphate - reduced  (cytosol)
   Genes: zwf [WP_036355655_1] or zwf [WP_036359919_1] or BST16_RS21735 [WP_036366142_1]

3. 6-phosphogluconolactonase, EC 3.1.1.31
   6-phospho-D-glucono-1,5-lactone + H2O -> 6-Phospho-D-gluconate + H+  (cytosol)
   Genes: pgl [WP_036355649_1]

4. Phosphogluconate dehydrogenase, EC 1.1.1.44
   6-Phospho-D-gluconate + Nicotinamide adenine dinucleotide phosphate -> CO2 + Nicotinamide adenine dinucleotide phosphate - reduced + D-Ribulose 5-phosphate  (cytosol)
   Genes: gnd [WP_036366139_1]

5. Ribulose 5-phosphate 3-epimerase, EC 5.1.3.1
   D-Ribulose 5-phosphate <-> D-Xylulose 5-phosphate  (cytosol)
   Genes: WP_099051023.1

6. Transketolase, EC 2.2.1.1
   Alpha-D-Ribose 5-phosphate + D-Xylulose 5-phosphate <-> Glyceraldehyde 3-phosphate + Sedoheptulose 7-phosphate  (cytosol)
   Genes: tkt [WP_036355659_1]

7. Transaldolase, EC 2.2.1.2
   Glyceraldehyde 3-phosphate + Sedoheptulose 7-phosphate <-> D-Erythrose 4-phosphate + D-Fructose 6-phosphate  (cytosol)
   Genes: tal [WP_036355657_1]

8. Sedoheptulose 1,7-bisphosphate D-glyceraldehyde-3-phosphate-lyase, EC 4.1.2.13
   Sedoheptulose 1,7-bisphosphate <-> Dihydroxyacetone phosphate + D-Erythrose 4-phosphate  (cytosol)

9. Transketolase, EC 2.2.1.1
   D-Erythrose 4-phosphate + D-Xylulose 5-phosphate <-> D-Fructose 6-phosphate + Glyceraldehyde 3-phosphate  (cytosol)
   Genes: tkt [WP_036355659_1]

10. Phosphofructokinase (s7p), EC 2.7.1.11
   ATP + Sedoheptulose 7-phosphate -> ADP + H+ + Sedoheptulose 1,7-bisphosphate  (cytosol)

11. Ribose-5-phosphate isomerase, EC 5.3.1.6
   Alpha-D-Ribose 5-phosphate <-> D-Ribulose 5-phosphate  (cytosol)
   Genes: WP_099051079.1

Genes: zwf, BST16_RS21735, gnd, pgl, WP_099051023.1, WP_099051079.1, tal, tkt